# Glycocaulis alkaliphilus 6B-8

Carbohydrate-active enzymes of this genome, by CAZy family (locus or protein name [GenBank protein]).
Taxonomy ID: 1434191
Lineage: cellular organisms; Bacteria; Pseudomonadati; Pseudomonadota; Alphaproteobacteria; Maricaulales; Maricaulaceae; Glycocaulis
Glycoside Hydrolases (GH) in 12 proteins; GlycosylTransferases (GT) in 30 proteins; Polysaccharide Lyases (PL) in 6 proteins; Carbohydrate Esterases (CE) in 1 proteins; Carbohydrate-Binding Modules (CBM) in 2 proteins

GH3
  X907_1258 [AZU03793.1]
GH23
  X907_1546 [AZU04078.1]
  X907_1704 [AZU04235.1]
  X907_1217 [AZU03752.1]
GH24
  X907_1280 [AZU03814.1]
GH24+GH24
  X907_2876 [AZU05383.1]
GH73
  X907_0213 (fragment) [AZU02762.1]
GH102
  X907_0061 (fragment) [AZU02611.1]
GH103
  X907_2709 [AZU05219.1]
GH108
  X907_2650 [AZU05161.1]
GH178
  X907_1359 [AZU03892.1]
GHnc
  X907_1715 [AZU04246.1]
GT2
  X907_0553 [AZU03100.1]
  X907_1977 [AZU04500.1]
  X907_1880 [AZU04404.1]
  X907_2296 [AZU04811.1]
  X907_0365 [AZU02913.1]
  X907_2360 [AZU04875.1]
  X907_1882 [AZU04406.1]
  X907_0368 [AZU02916.1]
GT4
  X907_1849 [AZU04376.1]
  X907_1361 [AZU03894.1]
  X907_0534 [AZU03081.1]
  X907_2157 (fragment) [AZU04678.1]
  X907_2165 [AZU04686.1]
  X907_2164 (fragment) [AZU04685.1]
  X907_0495 [AZU03043.1]
  X907_0089 [AZU02639.1]
  X907_2167 (fragment) [AZU04688.1]
GT9
  X907_0090 [AZU02640.1]
GT19
  X907_1762 [AZU04293.1]
GT26
  X907_2704 [AZU05214.1]
GT28
  X907_0666 [AZU03211.1]
GT30
  X907_2384 [AZU04899.1]
GT51
  X907_2841 [AZU05349.1]
  X907_2566 [AZU05078.1]
  X907_1936 [AZU04459.1]
  X907_2085 [AZU04608.1]
GT119
  X907_1354 [AZU03887.1]
  X907_0665 [AZU03210.1]
GTnc
  X907_2214 [AZU04729.1]
  X907_0551 [AZU03098.1]
PL1
  X907_1583 [AZU04115.1]
PL12
  X907_1848 [AZU04375.1]
PLnc
  X907_2017 [AZU04540.1]
  X907_0107 [AZU02657.1]
  X907_2016 [AZU04539.1]
  X907_2158 [AZU04679.1]
CE11
  X907_0673 [AZU03218.1]
CBM50
  X907_1189 [AZU03727.1]
CBM50+CBM50
  X907_1442 [AZU03975.1]